CDP-diacylglycerol biosynthesis in Aspergillus transmontanensis

Class: Phospholipid metabolism. Proteins placed by automatic annotation (unreviewed entries).

Sub-pathway: CDP-diacylglycerol from sn-glycerol 3-phosphate
Step 3 of 3: phosphatidate cytidylyltransferase (EC 2.7.7.41). Genes: BDV41DRAFT_469524 (A0A5N6VL73)
  a 1,2-diacyl-sn-glycero-3-phosphate + CTP + H(+) = a CDP-1,2-diacyl-sn-glycerol + diphosphate [RHEA:16229]

Not placed at a step:
Other members. Genes: BDV41DRAFT_527877 (A0A5N6W7A4), BDV41DRAFT_522876 (A0A5N6WCU0)
